Benzoate degradation - Nisaea acidiphila
KEGG pathway naci00362
Organism: Nisaea acidiphila (Prokaryotes > Bacteria > Alphaproteobacteria > Nisaea)
Projected from a reference pathway through KEGG orthologs, so not all of it need apply to this organism.
Class: Metabolism > Xenobiotics biodegradation and metabolism

## Reactions
  2-Oxo-2,3-dihydrofuran-5-acetate => 3-Oxoadipate. 2-Oxo-2,3-dihydrofuran-5-acetate + H2O <=> 3-Oxoadipate (R02991, EC 3.1.1.24). Catalysed by 3-oxoadipate enol-lactonase: pcaD (NUH88_01310), pcaD (NUH88_08030).
  Cyclohexane-1-carboxylate => trans-4-Hydroxycyclohexanecarboxylate. Cyclohexane-1-carboxylate + 2 Reduced ferredoxin + Oxygen + 2 H+ <=> trans-4-Hydroxycyclohexanecarboxylate + 2 Oxidized ferredoxin + H2O (R13327, EC 1.14.15.40). Catalysed by 3-phenylpropionate/trans-cinnamate dioxygenase ferredoxin reductase component: NUH88_02725; ferredoxin, 2Fe-2S: NUH88_03855, NUH88_18285.
  3-Oxoadipate => 3-Oxoadipyl-CoA. Succinyl-CoA + 3-Oxoadipate <=> Succinate + 3-Oxoadipyl-CoA (R02990, EC 2.8.3.6). Catalysed by 3-oxoadipate CoA-transferase, alpha subunit: NUH88_19455; 3-oxoadipate CoA-transferase, beta subunit: NUH88_19465.
  3-Oxoadipyl-CoA => Succinyl-CoA + Acetyl-CoA. Succinyl-CoA + Acetyl-CoA <=> CoA + 3-Oxoadipyl-CoA (R00829, EC 2.3.1.16, 2.3.1.174). Catalysed by acetyl-CoA acyltransferase: NUH88_14095; 3-oxoadipyl-CoA thiolase: pcaF (NUH88_02625).
  3,4-Dihydroxybenzoate => 3-Carboxy-cis,cis-muconate. 3,4-Dihydroxybenzoate + Oxygen <=> 3-Carboxy-cis,cis-muconate (R01631, EC 1.13.11.3). Catalysed by protocatechuate 3,4-dioxygenase, alpha subunit: pcaG (NUH88_17775); protocatechuate 3,4-dioxygenase, beta subunit: pcaH (NUH88_17780).
  3-Carboxy-cis,cis-muconate => 2-Carboxy-2,5-dihydro-5-oxofuran-2-acetate. 2-Carboxy-2,5-dihydro-5-oxofuran-2-acetate <=> 3-Carboxy-cis,cis-muconate (R03307, EC 5.5.1.2). Catalysed by 3-carboxy-cis,cis-muconate cycloisomerase: pcaB (NUH88_08405).
  2-Carboxy-2,5-dihydro-5-oxofuran-2-acetate <=> 2-Oxo-2,3-dihydrofuran-5-acetate. 2-Carboxy-2,5-dihydro-5-oxofuran-2-acetate <=> 2-Oxo-2,3-dihydrofuran-5-acetate + CO2 (R03470, EC 4.1.1.44). Catalysed by 4-carboxymuconolactone decarboxylase: NUH88_03455, NUH88_04095, NUH88_12020, pcaC (NUH88_17785).
  Parapyruvate => Pyruvate. Parapyruvate <=> 2 Pyruvate (R00008, EC 4.1.3.17). Catalysed by 4-hydroxy-4-methyl-2-oxoglutarate aldolase: NUH88_13790.
  4-Hydroxybenzoate <=> 3,4-Dihydroxybenzoate. 4-Hydroxybenzoate + Oxygen + NADPH + H+ <=> 3,4-Dihydroxybenzoate + NADP+ + H2O (R01298, EC 1.14.13.2). Catalysed by p-hydroxybenzoate 3-monooxygenase: pobA (NUH88_03620).
  4-Hydroxybenzoyl-CoA => 4-Hydroxybenzoate. 4-Hydroxybenzoyl-CoA + H2O <=> 4-Hydroxybenzoate + CoA (R01301, EC 3.1.2.23). Catalysed by 4-hydroxybenzoyl-CoA thioesterase: NUH88_14320.
  Benzoyl-CoA => 2,3-Epoxy-2,3-dihydrobenzoyl-CoA. Benzoyl-CoA + NADPH + H+ + Oxygen <=> 2,3-Epoxy-2,3-dihydrobenzoyl-CoA + NADP+ + H2O (R09555, EC 1.14.13.208). Catalysed by benzoyl-CoA 2,3-epoxidase subunit B: boxB (NUH88_09980).
  2,3-Epoxy-2,3-dihydrobenzoyl-CoA => 3,4-Didehydroadipyl-CoA semialdehyde. 2,3-Epoxy-2,3-dihydrobenzoyl-CoA + 2 H2O <=> 3,4-Didehydroadipyl-CoA semialdehyde + Formate (R09556, EC 4.1.2.44). Catalysed by benzoyl-CoA-dihydrodiol lyase: boxC (NUH88_09985).
  Pimeloyl-CoA => 6-Carboxyhex-2-enoyl-CoA. Pimeloyl-CoA + NAD+ <=> 6-Carboxyhex-2-enoyl-CoA + NADH + H+ (R05311, EC 1.3.1.62). Catalysed by pimeloyl-CoA dehydrogenase large subunit: NUH88_14090; pimeloyl-CoA dehydrogenase small subunit: NUH88_14085.
  3-Oxopimeloyl-CoA => Glutaryl-CoA. 3-Oxopimeloyl-CoA + CoA <=> Glutaryl-CoA + Acetyl-CoA (R05586, EC 2.3.1.16). Catalysed by acetyl-CoA acyltransferase: NUH88_14095.
  Glutaryl-CoA => Crotonoyl-CoA. Glutaryl-CoA + Electron-transferring flavoprotein <=> Crotonoyl-CoA + Reduced electron-transferring flavoprotein + CO2 (R02488, EC 1.3.8.6). Catalysed by glutaryl-CoA dehydrogenase: NUH88_00755.
  Crotonoyl-CoA => (S)-3-Hydroxybutanoyl-CoA. (S)-3-Hydroxybutanoyl-CoA <=> Crotonoyl-CoA + H2O (R03026, EC 4.2.1.17). Catalysed by enoyl-CoA hydratase: NUH88_02630, NUH88_10390.
  (S)-3-Hydroxybutanoyl-CoA => Acetoacetyl-CoA. (S)-3-Hydroxybutanoyl-CoA + NADP+ <=> Acetoacetyl-CoA + NADPH + H+ (R01976, EC 1.1.1.157). Catalysed by 3-hydroxybutyryl-CoA dehydrogenase: NUH88_02620, NUH88_09925, NUH88_12160.
  Acetoacetyl-CoA => Acetyl-CoA. 2 Acetyl-CoA <=> CoA + Acetoacetyl-CoA (R00238, EC 2.3.1.16, 2.3.1.9). Catalysed by acetyl-CoA C-acetyltransferase: NUH88_14095, NUH88_06190, NUH88_09935, NUH88_11930.
  Benzoate => Benzoyl-CoA. ATP + Benzoate + CoA <=> AMP + Diphosphate + Benzoyl-CoA (R01422, EC 6.2.1.25). Catalysed by benzoate-CoA ligase: NUH88_06790.
  2-Pyrone-4,6-dicarboxylate => (1E)-4-Oxobut-1-ene-1,2,4-tricarboxylate. 2-Pyrone-4,6-dicarboxylate + H2O <=> (1E)-4-Oxobut-1-ene-1,2,4-tricarboxylate (R04277, EC 3.1.1.57). Catalysed by 2-pyrone-4,6-dicarboxylate lactonase: NUH88_04090.
  (1E)-4-Oxobut-1-ene-1,2,4-tricarboxylate => 4-Carboxy-4-hydroxy-2-oxoadipate. 4-Carboxy-4-hydroxy-2-oxoadipate <=> (1E)-4-Oxobut-1-ene-1,2,4-tricarboxylate + H2O (R04478, EC 4.2.1.83). Catalysed by 4-oxalomesaconate hydratase: NUH88_13800.
  4-Carboxy-4-hydroxy-2-oxoadipate <=> Oxaloacetate + Pyruvate (R00350, EC 4.1.3.17). Catalysed by 4-hydroxy-4-methyl-2-oxoglutarate aldolase: NUH88_13790.
  (1E)-4-Oxobut-1-ene-1,2,4-tricarboxylate <=> (1E,3E)-4-Hydroxybuta-1,3-diene-1,2,4-tricarboxylate (R07839, EC 5.3.2.8). Catalysed by 4-oxalomesaconate tautomerase: NUH88_13785.
